Organism: Thermodesulfobium acidiphilum. Proteins placed by automatic annotation (unreviewed entries).

Sub-pathway: 7,8-diaminononanoate from 8-amino-7-oxononanoate (SAM route)
Step 1 of 1: adenosylmethionine--8-amino-7-oxononanoate transaminase (EC 2.6.1.62). Genes: bioA (TDSAC_1779, A0A2R4W2X3)
  (8S)-8-amino-7-oxononanoate + S-adenosyl-L-methionine = S-adenosyl-4-methylsulfanyl-2-oxobutanoate + (7R,8S)-7,8-diammoniononanoate [RHEA:16861]

Sub-pathway: biotin from 7,8-diaminononanoate
Step 1 of 2: dethiobiotin synthase (EC 6.3.3.3). Genes: bioD (TDSAC_1780, A0A2R4W344)
  (7R,8S)-7,8-diammoniononanoate + CO2 + ATP = (4R,5S)-dethiobiotin + ADP + phosphate + 3 H(+) [RHEA:15805]
Step 2 of 2: biotin synthase (EC 2.8.1.6). Genes: bioB (TDSAC_1686, A0A2R4W2X8)
  (4R,5S)-dethiobiotin + (sulfur carrier)-SH + 2 reduced [2Fe-2S]-[ferredoxin] + 2 S-adenosyl-L-methionine = (sulfur carrier)-H + biotin + 2 5'-deoxyadenosine + 2 L-methionine + 2 oxidized [2Fe-2S]-[ferredoxin] [RHEA:22060]

Pathway: biotin biosynthesis (cofactor biosynthesis) in Thermodesulfobium acidiphilum.
